Cobalamine/B12 biosynthesis in Trabulsiella odontotermitis TBY01

Genome GCF_030053895.1 (Gammaproteobacteria); 6 of 24 orthologous groups present.

- CysG, Uroporphyrinogen-III C-methyltransferase (COG0007; EC 2.1.1.107): QMG90_RS01450 (WP_283282443.1, 457 aa)
  uroporphyrinogen III + 2 S-adenosyl-L-methionine = precorrin-2 + 2 S-adenosyl-L-homocysteine + H(+)
- BtuR, ATP:corrinoid adenosyltransferase (COG2109; EC 2.5.1.17): QMG90_RS10405 (WP_283283731.1, 196 aa)
  (1) 2 cob(II)alamin + reduced [electron-transfer flavoprotein] + 2 ATP = 2 adenosylcob(III)alamin + 2 triphosphate + oxidized [electron-transfer flavoprotein] + 3 H(+). (2) 2 cob(II)yrinate a,c diamide + reduced [electron-transfer flavoprotein] + 2 ATP = 2 adenosylcob(III)yrinate a,c-diamide + 2 triphosphate + oxidized [electron-transfer flavoprotein] + 3 H(+)
- PduO, Cob(II)alamin adenosyltransferase (COG2096; EC 2.5.1.17): QMG90_RS16935 (WP_127851055.1, 176 aa)
  (1) 2 cob(II)alamin + reduced [electron-transfer flavoprotein] + 2 ATP = 2 adenosylcob(III)alamin + 2 triphosphate + oxidized [electron-transfer flavoprotein] + 3 H(+). (2) 2 cob(II)yrinate a,c diamide + reduced [electron-transfer flavoprotein] + 2 ATP = 2 adenosylcob(III)yrinate a,c-diamide + 2 triphosphate + oxidized [electron-transfer flavoprotein] + 3 H(+)
- CobU, Adenosyl cobinamide kinase/adenosyl cobinamide phosphate guanylyltransferase (COG2087; EC 2.7.7.62;EC 2.7.1.156): QMG90_RS13685 (WP_283280188.1, 180 aa)
  adenosylcob(III)inamide phosphate + GTP + H(+) = adenosylcob(III)inamide-GDP + diphosphate; (1) adenosylcob(III)inamide + GTP = adenosylcob(III)inamide phosphate + GDP + H(+). (2) adenosylcob(III)inamide + ATP = adenosylcob(III)inamide phosphate + ADP + H(+)
- CobS, Cobalamin synthase CobS (adenosylcobinamide-GDP ribazoletransferase) (COG0368; EC 2.7.8.26): QMG90_RS13680 (WP_283280187.1, 246 aa)
  (1) alpha-ribazole + adenosylcob(III)inamide-GDP = adenosylcob(III)alamin + GMP + H(+). (2) alpha-ribazole 5'-phosphate + adenosylcob(III)inamide-GDP = adenosylcob(III)alamin 5'-phosphate + GMP + H(+)
- CobT, NaMN:DMB phosphoribosyltransferase (COG2038; EC 2.4.2.21): QMG90_RS13675 (WP_283280186.1, 351 aa)
  5,6-dimethylbenzimidazole + nicotinate beta-D-ribonucleotide = alpha-ribazole 5'-phosphate + nicotinate + H(+)
Not found in this genome: CobF (COG2243), CobJ (COG1010), CobM (COG2875), CobK (COG2099), CobL (COG2241), CobL (COG2242), CobH (COG2082), CobB (COG1797), CobN (COG1429), CobT2 (COG4547), CobQ (COG1492), CbiB (COG1270), CobY (COG2266), CbiK (COG4822), SirB (COG2138), CbiG (COG2073), CbiD (COG1903), CbiZ (COG1865)
